AMP biosynthesis via de novo pathway in Robbsia andropogonis

Class: Purine metabolism. Proteins placed by automatic annotation (unreviewed entries).

Sub-pathway: AMP from IMP
Step 1 of 2: adenylosuccinate synthase (EC 6.3.4.4). Genes: purA (WM40_25035, A0A0F5JU22)
  IMP + L-aspartate + GTP = N(6)-(1,2-dicarboxyethyl)-AMP + GDP + phosphate + 2 H(+) [RHEA:15753]
Step 2 of 2: adenylosuccinate lyase (EC 4.3.2.2). Genes: WM40_13585 (A0A0F5K0H7)
  (2S)-2-[5-amino-1-(5-phospho-beta-D-ribosyl)imidazole-4-carboxamido]succinate = 5-amino-1-(5-phospho-beta-D-ribosyl)imidazole-4-carboxamide + fumarate [RHEA:23920]
  N(6)-(1,2-dicarboxyethyl)-AMP = fumarate + AMP [RHEA:16853]
